L-proline degradation into L-glutamate in Saccharothrix tamanrassetensis

Class: Amino-acid degradation. Proteins placed by automatic annotation (unreviewed entries).

Sub-pathway: L-glutamate from L-proline
Step 1 of 2: proline dehydrogenase (EC 1.5.5.2). Genes: FHS29_001276 (A0A841CG74), FHS29_004218 (A0A841CL06)
  L-proline + a quinone = (S)-1-pyrroline-5-carboxylate + a quinol + H(+) [RHEA:23784]
Step 2 of 2: L-glutamate gamma-semialdehyde dehydrogenase (EC 1.2.1.88). Genes: FHS29_001757 (A0A841CGB0), FHS29_004219 (A0A841CMM9)
  L-glutamate 5-semialdehyde + NAD(+) + H2O = L-glutamate + NADH + 2 H(+) [RHEA:30235]
